One subsystem of AGORA2 Achromobacter xylosoxidans NCTC10807, a genome-scale metabolic model of Achromobacter xylosoxidans NCTC10807, version 2.01: 5 reactions and 7 genes.

- Muconolactone <-> 5-Oxo-4,5-dihydrofuran-2-acetate in the cytosol. 2-Oxo-2,5-dihydrofuran-5-acetate delta3-delat2-isomerase (EC 5.3.3.4), encoded by Achromobacter_xylosoxidans_NCTC10807__.RAST.CDS.5732.
- 5-Oxo-4,5-dihydrofuran-2-acetate + H2O -> 3-Oxoadipate + H+ in the cytosol. 3-oxoadipate enol-lactone hydrolase (EC 3.1.1.24), encoded by Achromobacter_xylosoxidans_NCTC10807__.RAST.CDS.381 or Achromobacter_xylosoxidans_NCTC10807__.RAST.CDS.5734 or Achromobacter_xylosoxidans_NCTC10807__.RAST.CDS.382.
- 2-Hydroxymuconate <-> 4-Oxalocrotonate in the cytosol. 4-oxalocrotonate tautomerase (EC 5.3.2.6), encoded by Achromobacter_xylosoxidans_NCTC10807__.RAST.CDS.701.
- CoA + 3-Oxoadipyl-CoA -> Acetyl-CoA + Succinyl-CoA in the cytosol. 3-oxoadipyl-CoA thiolase (EC 2.3.1.174), no gene assigned.
- cis,cis-Muconate + H+ <-> mucolactone in the cytosol. muconate cycloisomerase (EC 5.5.1.1), encoded by Achromobacter_xylosoxidans_NCTC10807__.RAST.CDS.3064 or Achromobacter_xylosoxidans_NCTC10807__.RAST.CDS.1272.

Subsystem: Benzoate degradation